Teichoic acid biosynthesis - Paenibacillus vortex
KEGG pathway pvo00552
Organism: Paenibacillus vortex (Prokaryotes > Bacteria > Bacilli > Paenibacillus)
Derived from the reference map by orthology, which does not show that the pathway is active here.
Class: Metabolism > Glycan biosynthesis and metabolism

## Reactions
di-trans,poly-cis-Undecaprenyl diphosphate => di-trans,poly-cis-Undecaprenyl phosphate. di-trans,poly-cis-Undecaprenyl diphosphate + H2O <=> di-trans,poly-cis-Undecaprenyl phosphate + Orthophosphate (R05627, EC 3.6.1.27). Catalysed by undecaprenyl-diphosphatase: PVOR_06305, PVOR_17644, PVOR_26658, PVOR_28474.
UDP-N-acetyl-D-glucosamine + di-trans,poly-cis-Undecaprenyl phosphate => N-Acetyl-alpha-D-glucosaminyl-diphospho-ditrans,octacis-undecaprenol. UDP-N-acetyl-D-glucosamine + di-trans,poly-cis-Undecaprenyl phosphate <=> N-Acetyl-alpha-D-glucosaminyl-diphospho-ditrans,octacis-undecaprenol + UMP (R12859, EC 2.7.8.33). Catalysed by UDP-GlcNAc:undecaprenyl-phosphate/decaprenyl-phosphate GlcNAc-1-phosphate transferase: PVOR_31899.
N-Acetyl-alpha-D-glucosaminyl-diphospho-ditrans,octacis-undecaprenol + UDP-N-acetyl-D-mannosamine => N-Acetyl-beta-D-mannosaminyl-(1->4)-N-acetyl-alpha-D-glucosaminyl-diphospho-ditrans,octacis-undecaprenol. UDP-N-acetyl-D-mannosamine + N-Acetyl-alpha-D-glucosaminyl-diphospho-ditrans,octacis-undecaprenol <=> N-Acetyl-beta-D-mannosaminyl-(1->4)-N-acetyl-alpha-D-glucosaminyl-diphospho-ditrans,octacis-undecaprenol + UDP (R06129, EC 2.4.1.187). Catalysed by N-acetylglucosaminyldiphosphoundecaprenol N-acetyl-beta-D-mannosaminyltransferase: PVOR_31904.
UDP-D-glucose + 1,2-Diacyl-sn-glycerol => beta-Glc-DAG. UDP-D-glucose + 1,2-Diacyl-sn-glycerol <=> UDP + beta-Glc-DAG (R12898, EC 2.4.1.315). Catalysed by processive 1,2-diacylglycerol beta-glucosyltransferase: PVOR_20134, PVOR_27660, PVOR_28959.
UDP-D-glucose + beta-Glc-DAG => Glc2-DAG. UDP-D-glucose + beta-Glc-DAG <=> UDP + Glc2-DAG (R12899, EC 2.4.1.315). Catalysed by processive 1,2-diacylglycerol beta-glucosyltransferase: PVOR_20134, PVOR_27660, PVOR_28959.
Phosphatidylglycerol + Glc2-DAG => GroP-Glc2DAG. Phosphatidylglycerol + Glc2-DAG <=> 1,2-Diacyl-sn-glycerol + GroP-Glc2DAG (R12900, EC 2.7.8.20). Catalysed by lipoteichoic acid synthase: PVOR_24879.
Phosphatidylglycerol + GroP-Glc2DAG => Polyglycerolphosphate lipoteichoic acid. n Phosphatidylglycerol + GroP-Glc2DAG <=> n 1,2-Diacyl-sn-glycerol + Polyglycerolphosphate lipoteichoic acid (R12901). Catalysed by lipoteichoic acid synthase: PVOR_24879.
Phosphatidylglycerol + GroP-Gal-Glc-DAG => Polyglycerolphosphate lipoteichoic acid. n Phosphatidylglycerol + GroP-Gal-Glc-DAG <=> n 1,2-Diacyl-sn-glycerol + Polyglycerolphosphate lipoteichoic acid (R12813). Catalysed by lipoteichoic acid synthase: PVOR_24879.

## Other genes on the map
PVOR_01815: cell envelope-related transcriptional attenuator [K01005; EC 2.7.8.-]
PVOR_06735: cell envelope-related transcriptional attenuator [K01005; EC 2.7.8.-]
PVOR_07805: cell envelope-related transcriptional attenuator [K01005; EC 2.7.8.-]
PVOR_11184: cell envelope-related transcriptional attenuator [K01005; EC 2.7.8.-]
PVOR_28819: cell envelope-related transcriptional attenuator [K01005; EC 2.7.8.-]
